# Coenzyme metabolism > prenylquinone biosynthesis > solanesyl diphosphate synthase activities > solanesyl diphosphate synthase (SPS1/2)

Organism: Glycine max
Source: MapMan bin assignment (MapMan store resource 533)

Genes assigned to this bin (2):
- LOC100783538 (solanesyl diphosphate synthase 1, chloroplastic)
- LOC100805842 (solanesyl diphosphate synthase 1, chloroplastic)

Identifier: 7.8.2.1
Parent bin: Coenzyme metabolism > prenylquinone biosynthesis > solanesyl diphosphate synthase activities
